Organism: Thermus thermamylovorans. Proteins placed by automatic annotation (unreviewed entries).

Sub-pathway: menaquinol from 1,4-dihydroxy-2-naphthoate
Step 2 of 2: demethylmenaquinone methyltransferase (EC 2.1.1.163). Genes: ubiE (ETP66_03385, A0A4V2IV73)
  a 2-demethylmenaquinol + S-adenosyl-L-methionine = a menaquinol + S-adenosyl-L-homocysteine + H(+) [RHEA:42640]

Not placed at a step:
Member: futalosine hydrolase (EC 3.2.2.26). Genes: mqnB (ETP66_00275, A0A4Q9B9M9)
  futalosine + H2O = dehypoxanthine futalosine + hypoxanthine [RHEA:25904]
Member: aminodeoxyfutalosine synthase (EC 2.5.1.120). Genes: mqnE (ETP66_02230, A0A4Q9B6V3)
  3-[(1-carboxyvinyl)-oxy]benzoate + S-adenosyl-L-methionine + H2O = 6-amino-6-deoxyfutalosine + hydrogencarbonate + L-methionine + H(+) [RHEA:33075]
Member: cyclic dehypoxanthinyl futalosine synthase (EC 1.21.98.1). Genes: mqnC (ETP66_07745, A0A4Q9B3R2)
  dehypoxanthine futalosine + S-adenosyl-L-methionine = cyclic dehypoxanthinylfutalosinate + 5'-deoxyadenosine + L-methionine + H(+) [RHEA:33083]
Member: 5,8-dihydroxy-2-naphthoate synthase (EC 4.1.99.29). Genes: mqnD (ETP66_05525, A0A4Q9B4X9)
  cyclic dehypoxanthinylfutalosinate = 1,4-dihydroxy-6-naphthoate + dihydroxyacetone [RHEA:33087]
Member: chorismate dehydratase (EC 4.2.1.151). Genes: mqnA (ETP66_02225, A0A4Q9B8P3)
  chorismate = 3-[(1-carboxyvinyl)-oxy]benzoate + H2O [RHEA:40051]
Other members. Genes: menC (ETP66_04245, A0A4V2IV56)

Pathway: menaquinone biosynthesis (quinol/quinone metabolism) in Thermus thermamylovorans.
